# Protein biosynthesis > ribosome biogenesis > rRNA biosynthesis > rRNA transcription > rDNA chromatin transcription factor (NCL)

Organism: Panicum hallii
Source: MapMan bin assignment (PLAZA 5.0)

Genes assigned to this bin (2):
- Pahal.9G227400
- Pahal.9G227200

Identifier: 17.1.1.1.1
Parent bin: Protein biosynthesis > ribosome biogenesis > rRNA biosynthesis > rRNA transcription
